MapMan bin: RNA biosynthesis > RNA polymerase II-dependent transcription > transcription co-activation > MEDIATOR complex > middle module > component MED7
Species: Ceratophyllum demersum
Database: MapMan bin assignment (PLAZA 5.0)
Identifier: 15.3.4.4.2.2
Parent bin: RNA biosynthesis > RNA polymerase II-dependent transcription > transcription co-activation > MEDIATOR complex > middle module

Genes assigned to this bin (1):
- CDE02G3593
